EMBL GEMs Pseudothermotoga thermarum DSM 5069: Butanoate metabolism
Organism: Pseudothermotoga thermarum DSM 5069
3 reactions and 4 genes.
The model file names no subsystems; reactions are grouped by the subsystem or pathway that their identifiers have in BiGG, VMH, KEGG or MetaCyc, so a group may be only a fragment of its pathway.

- ATP + Butyrate (n-C4:0) → ADP + Butanoyl phosphate in the cytosol. Butyrate kinase (EC 2.7.2.7), encoded by WP_013933089.1 or WP_041446455.1.
- Butanoyl-CoA + Phosphate ⇌ Coenzyme A + Butanoyl phosphate in the cytosol. Phosphate butyryltransferase (EC 2.3.1.19), encoded by WP_013932272.1.
- CO2 + H2O ⇌ H+ + Bicarbonate in the cytosol. HCO3 equilibration reaction (EC 4.2.1.1), encoded by WP_013931732.1 (can also be spontaneous).

Genes: WP_013933089.1, WP_041446455.1, WP_013931732.1, WP_013932272.1